Protein translocation > nucleus > nucleocytoplasmic transport > nuclear pore complex (NPC) > nuclear basket
Tarenaya hassleriana, MapMan bin assignment (PLAZA 5.0)

Identifier: 23.5.1.1.5
Parent bin: Protein translocation > nucleus > nucleocytoplasmic transport > nuclear pore complex (NPC)
Child terms with annotated genes: Protein translocation > nucleus > nucleocytoplasmic transport > nuclear pore complex (NPC) > nuclear basket > nucleoporin (NUP50) (3); Protein translocation > nucleus > nucleocytoplasmic transport > nuclear pore complex (NPC) > nuclear basket > nucleoporin (NUA) (1); Protein translocation > nucleus > nucleocytoplasmic transport > nuclear pore complex (NPC) > nuclear basket > nucleoporin (NUP1/NUP136) (2)

Protein translocation > nucleus > nucleocytoplasmic transport > nuclear pore complex (NPC) > nuclear basket > nucleoporin (NUP50) (3):
- THA.LOC104810518
- THA.LOC104815529
- THA.LOC104818004

Protein translocation > nucleus > nucleocytoplasmic transport > nuclear pore complex (NPC) > nuclear basket > nucleoporin (NUA) (1):
THA.LOC104813306

Protein translocation > nucleus > nucleocytoplasmic transport > nuclear pore complex (NPC) > nuclear basket > nucleoporin (NUP1/NUP136) (2):
THA.LOC104816476 THA.LOC104823155
